A KEGG organism pathway
Organism: Halopseudomonas maritima (Prokaryotes > Bacteria > other Gammaproteobacteria > Halopseudomonas)
The steps and any description are KEGG's general ones. This genome's genes are matched to them by orthology.

## Reaction sequence 1
(1) D-Erythrose 4-phosphate <=> 4-Phospho-D-erythronate. D-Erythrose 4-phosphate + NAD+ + H2O <=> 4-Phospho-D-erythronate + NADH + H+ (R01825, EC 1.2.1.72). Catalysed by D-erythrose 4-phosphate dehydrogenase: epd (HV822_11315).
(2) 4-Phospho-D-erythronate <=> 2-Oxo-3-hydroxy-4-phosphobutanoate. 4-Phospho-D-erythronate + NAD+ <=> 2-Oxo-3-hydroxy-4-phosphobutanoate + NADH + H+ (R04210, EC 1.1.1.290). Catalysed by erythronate-4-phosphate dehydrogenase: pdxB (HV822_01900).
(3) 2-Oxo-3-hydroxy-4-phosphobutanoate <=> O-Phospho-4-hydroxy-L-threonine. O-Phospho-4-hydroxy-L-threonine + 2-Oxoglutarate <=> 2-Oxo-3-hydroxy-4-phosphobutanoate + L-Glutamate (R05085, EC 2.6.1.52). Catalysed by phosphoserine aminotransferase: serC (HV822_02660).
(4) O-Phospho-4-hydroxy-L-threonine => 2-Amino-3-oxo-4-phosphonooxybutyrate. O-Phospho-4-hydroxy-L-threonine + NAD+ <=> 2-Amino-3-oxo-4-phosphonooxybutyrate + NADH + H+ (R05681, EC 1.1.1.262). Catalysed by 4-hydroxythreonine-4-phosphate dehydrogenase: pdxA (HV822_11140).
(5) 2-Amino-3-oxo-4-phosphonooxybutyrate => 3-Amino-2-oxopropyl phosphate. 2-Amino-3-oxo-4-phosphonooxybutyrate <=> 3-Amino-2-oxopropyl phosphate + CO2 (R07406, EC 1.1.1.262). Catalysed by 4-hydroxythreonine-4-phosphate dehydrogenase: pdxA.
(6) 3-Amino-2-oxopropyl phosphate => Pyridoxine phosphate. 3-Amino-2-oxopropyl phosphate + 1-Deoxy-D-xylulose 5-phosphate <=> Pyridoxine phosphate + Orthophosphate + 2 H2O (R05838, EC 2.6.99.2). Catalysed by pyridoxine 5-phosphate synthase: pdxJ (HV822_13350).
(7) Pyridoxine phosphate => Pyridoxal phosphate. Pyridoxine phosphate + Oxygen <=> Hydrogen peroxide + Pyridoxal phosphate (R00278, EC 1.4.3.5). Catalysed by pyridoxamine 5'-phosphate oxidase: pdxH (HV822_04250).

## Further reactions
  O-Phospho-4-hydroxy-L-threonine => 4-Hydroxy-L-threonine. O-Phospho-4-hydroxy-L-threonine + H2O <=> 4-Hydroxy-L-threonine + Orthophosphate (R05086, EC 4.2.3.1). Catalysed by threonine synthase: thrC (HV822_13040).
  Pyridoxine <=> Pyridoxal. Pyridoxine + Oxygen <=> Pyridoxal + Hydrogen peroxide (R01711, EC 1.4.3.5). Catalysed by pyridoxamine 5'-phosphate oxidase: pdxH.
  Pyridoxamine phosphate => Pyridoxal phosphate. Pyridoxamine phosphate + H2O + Oxygen <=> Pyridoxal phosphate + Ammonia + Hydrogen peroxide (R00277, EC 1.4.3.5). Catalysed by pyridoxamine 5'-phosphate oxidase: pdxH.
  Pyridoxamine <=> Pyridoxal. Pyridoxamine + H2O + Oxygen <=> Pyridoxal + Ammonia + Hydrogen peroxide (R01710, EC 1.4.3.5). Catalysed by pyridoxamine 5'-phosphate oxidase: pdxH.

The pathway described above: Vitamin B6 metabolism - Halopseudomonas maritima
KEGG pathway harr00750
Class: Metabolism > Metabolism of cofactors and vitamins

## Modules complete in this genome
  Pyridoxal phosphate biosynthesis, erythrose-4P => pyridoxal-P (M00124)
